Glycerophospholipid metabolism in Parabacteroides distasonis ERR1022281 (part 2 of 2)
Subsystem of AGORA2 Parabacteroides distasonis ERR1022281, a genome-scale metabolic model of Parabacteroides distasonis ERR1022281, version 2.01. It holds 153 reactions and 21 genes.
Reactions are grouped by the subsystem they have in other AGORA2 strains.

76. CDP-diacylglycerol synthetase (n-C12:0), EC 2.7.7.41
   CTP + proton + 1,2-didodecanoyl-sn-glycerol 3-phosphate → CDP-1,2-didodecanoylglycerol + Diphosphate  (cytoplasm)
   Genes: ERR1022281.contigs.RAST.CDS.3782

77. Phosphatidylserine syntase (n-C12:0), EC 2.7.8.8
   CDP-1,2-didodecanoylglycerol + L-serine → CMP + proton + phosphatidylserine (didodecanoyl, n-C12:0)  (cytoplasm)
   Genes: ERR1022281.contigs.RAST.CDS.2779

78. Phosphatidylserine decarboxylase (n-C12:0), EC 4.1.1.65
   proton + phosphatidylserine (didodecanoyl, n-C12:0) → Carbon dioxide + phosphatidylethanolamine (didodecanoyl, n-C12:0)  (cytoplasm)
   Genes: ERR1022281.contigs.RAST.CDS.2778

79. 1-tetradecanoyl-sn-glycerol 3-phosphate O-acyltransferase (n-C14:0), EC 2.3.1.51
   1-tetradecanoyl-sn-glycerol 3-phosphate + Myristoyl-ACP (n-C14:0ACP) → acyl carrier protein + 1,2-ditetradecanoyl-sn-glycerol 3-phosphate  (cytoplasm)
   Genes: ERR1022281.contigs.RAST.CDS.1446

80. 1-tetradec-7-enoyl-sn-glycerol 3-phosphate O-acyltransferase (n-C14:1), EC 2.3.1.51
   1-tetradec-7-enoyl-sn-glycerol 3-phosphate + cis-tetradec-7-enoyl-[acyl-carrier protein] (n-C14:1) → acyl carrier protein + 1,2-ditetradec-7-enoyl-sn-glycerol 3-phosphate  (cytoplasm)
   Genes: ERR1022281.contigs.RAST.CDS.1446

81. CDP-diacylglycerol synthetase (n-C14:1), EC 2.7.7.41
   CTP + proton + 1,2-ditetradec-7-enoyl-sn-glycerol 3-phosphate → CDP-1,2-ditetradec-7-enoylglycerol + Diphosphate  (cytoplasm)
   Genes: ERR1022281.contigs.RAST.CDS.3782

82. Phosphatidylserine syntase (n-C14:1), EC 2.7.8.8
   CDP-1,2-ditetradec-7-enoylglycerol + L-serine → CMP + proton + phosphatidylserine (ditetradec-7-enoyl, n-C14:1)  (cytoplasm)
   Genes: ERR1022281.contigs.RAST.CDS.2779

83. Phosphatidylserine decarboxylase (n-C14:1), EC 4.1.1.65
   proton + phosphatidylserine (ditetradec-7-enoyl, n-C14:1) → Carbon dioxide + phosphatidylethanolamine (ditetradec-7-enoyl, n-C14:1)  (cytoplasm)
   Genes: ERR1022281.contigs.RAST.CDS.2778

84. 1-hexadecanoyl-sn-glycerol 3-phosphate O-acyltransferase (n-C16:0), EC 2.3.1.51
   1-hexadecanoyl-sn-glycerol 3-phosphate + Palmitoyl-ACP (n-C16:0ACP) → acyl carrier protein + 1,2-dihexadecanoyl-sn-glycerol 3-phosphate  (cytoplasm)
   Genes: ERR1022281.contigs.RAST.CDS.1446

85. 1-hexadec-7-enoyl-sn-glycerol 3-phosphate O-acyltransferase (n-C16:1), EC 2.3.1.51
   1-hexadec-9-enoyl-sn-glycerol 3-phosphate + cis-hexadec-9-enoyl-[acyl-carrier protein] (n-C16:1) → acyl carrier protein + 1,2-dihexadec-9-enoyl-sn-glycerol 3-phosphate  (cytoplasm)
   Genes: ERR1022281.contigs.RAST.CDS.1446

86. CDP-diacylglycerol synthetase (n-C16:1), EC 2.7.7.41
   CTP + proton + 1,2-dihexadec-9-enoyl-sn-glycerol 3-phosphate → CDP-1,2-dihexadec-9-enoylglycerol + Diphosphate  (cytoplasm)
   Genes: ERR1022281.contigs.RAST.CDS.3782

87. Phosphatidylserine syntase (n-C16:1), EC 2.7.8.8
   CDP-1,2-dihexadec-9-enoylglycerol + L-serine → CMP + proton + phosphatidylserine (dihexadec-9-enoyl, n-C16:1)  (cytoplasm)
   Genes: ERR1022281.contigs.RAST.CDS.2779

88. Phosphatidylserine decarboxylase (n-C16:1), EC 4.1.1.65
   proton + phosphatidylserine (dihexadec-9-enoyl, n-C16:1) → Carbon dioxide + phosphatidylethanolamine (dihexadec-9enoyl, n-C16:1)  (cytoplasm)
   Genes: ERR1022281.contigs.RAST.CDS.2778

89. 1-octadec-7-enoyl-sn-glycerol 3-phosphate O-acyltransferase (n-C18:1), EC 2.3.1.51
   1-octadec-11-enoyl-sn-glycerol 3-phosphate + cis-octadec-11-enoyl-[acyl-carrier protein] (n-C18:1) → acyl carrier protein + 1,2-dioctadec-11-enoyl-sn-glycerol 3-phosphate  (cytoplasm)
   Genes: ERR1022281.contigs.RAST.CDS.1446

90. CDP-diacylglycerol synthetase (n-C18:1), EC 2.7.7.41
   CTP + proton + 1,2-dioctadec-11-enoyl-sn-glycerol 3-phosphate → CDP-1,2-dioctadec-11-enoylglycerol + Diphosphate  (cytoplasm)
   Genes: ERR1022281.contigs.RAST.CDS.3782

91. Phosphatidylserine syntase (n-C18:1), EC 2.7.8.8
   CDP-1,2-dioctadec-11-enoylglycerol + L-serine → CMP + proton + phosphatidylserine (dioctadec-11-enoyl, n-C18:1)  (cytoplasm)
   Genes: ERR1022281.contigs.RAST.CDS.2779

92. Phosphatidylserine decarboxylase (n-C18:1), EC 4.1.1.65
   proton + phosphatidylserine (dioctadec-11-enoyl, n-C18:1) → Carbon dioxide + phosphatidylethanolamine (dioctadec-11-enoyl, n-C18:1)  (cytoplasm)
   Genes: ERR1022281.contigs.RAST.CDS.2778

93. anteisoheptadecanoyl-UDP-glucosyltransferase (monoglucosyl)
   1,2-Dianteisoheptadecanoyl-sn-glycerol + UDPglucose ⇌ proton + Monoglucosyl-1,2 dianteisoheptadecanoylglycerol + UDP  (cytoplasm)
   Genes: ERR1022281.contigs.RAST.CDS.3771

94. anteisoheptadecanoyl-UDP-glucosyltransferase (diglucosyl)
   Monoglucosyl-1,2 dianteisoheptadecanoylglycerol + UDPglucose ⇌ Diglucosyl-1,2 dianteisoheptadecanoylglycerol + proton + UDP  (cytoplasm)
   Genes: ERR1022281.contigs.RAST.CDS.3771

95. anteisopentadecanoyl-UDP-glucosyltransferase (monoglucosyl)
   1,2-Dianteisopentadecanoyl-sn-glycerol + UDPglucose ⇌ proton + Monoglucosyl-1,2 dianteisopentadecanoylglycerol + UDP  (cytoplasm)
   Genes: ERR1022281.contigs.RAST.CDS.3771

96. anteisopentadecanoyl-UDP-glucosyltransferase (diglucosyl)
   Monoglucosyl-1,2 dianteisopentadecanoylglycerol + UDPglucose ⇌ Diglucosyl-1,2 dianteisopentadecanoylglycerol + proton + UDP  (cytoplasm)
   Genes: ERR1022281.contigs.RAST.CDS.3771

97. diacylglycerol kinase (n-C12:0), EC 2.7.1.107
   1,2-Diacyl-sn-glycerol (didodecanoyl, n-C12:0) + ATP → ADP + proton + 1,2-didodecanoyl-sn-glycerol 3-phosphate  (cytoplasm)
   Genes: ERR1022281.contigs.RAST.CDS.3881

98. diacylglycerol kinase (n-C14:0), EC 2.7.1.107
   1,2-Diacyl-sn-glycerol (ditetradecanoyl, n-C14:0) + ATP → ADP + proton + 1,2-ditetradecanoyl-sn-glycerol 3-phosphate  (cytoplasm)
   Genes: ERR1022281.contigs.RAST.CDS.3881

99. diacylglycerol kinase (n-C14:1), EC 2.7.1.107
   1,2-Diacyl-sn-glycerol (ditetradec-7-enoyl, n-C14:1) + ATP → ADP + proton + 1,2-ditetradec-7-enoyl-sn-glycerol 3-phosphate  (cytoplasm)
   Genes: ERR1022281.contigs.RAST.CDS.3881

100. diacylglycerol kinase (n-C16:0), EC 2.7.1.107
   1,2-Diacyl-sn-glycerol (dihexadecanoyl, n-C16:0) + ATP → ADP + proton + 1,2-dihexadecanoyl-sn-glycerol 3-phosphate  (cytoplasm)
   Genes: ERR1022281.contigs.RAST.CDS.3881

101. diacylglycerol kinase (n-C16:1), EC 2.7.1.107
   1,2-Diacyl-sn-glycerol (dihexadec-9-enoyl, n-C16:1) + ATP → ADP + proton + 1,2-dihexadec-9-enoyl-sn-glycerol 3-phosphate  (cytoplasm)
   Genes: ERR1022281.contigs.RAST.CDS.3881

102. diacylglycerol kinase (n-C18:0), EC 2.7.1.107
   1,2-Diacyl-sn-glycerol (dioctadecanoyl, n-C18:0) + ATP → ADP + proton + 1,2-dioctadecanoyl-sn-glycerol 3-phosphate  (cytoplasm)
   Genes: ERR1022281.contigs.RAST.CDS.3881

103. diacylglycerol kinase (n-C18:1), EC 2.7.1.107
   1,2-Diacyl-sn-glycerol (dioctadec-11-enoyl, n-C18:1) + ATP → ADP + proton + 1,2-dioctadec-11-enoyl-sn-glycerol 3-phosphate  (cytoplasm)
   Genes: ERR1022281.contigs.RAST.CDS.3881

104. Glycerophosphodiester Phosphodiesterase (Glycerophosphocholine), EC 3.1.4.2, 3.1.4.46
   sn-Glycero-3-phosphocholine + Water → Choline + Glycerol 3-phosphate + proton  (cytoplasm)
   Genes: ERR1022281.contigs.RAST.CDS.2359 or ERR1022281.contigs.RAST.CDS.3542

105. anteisoheptadecanoyl-Diacylglycerol kinase, EC 2.7.1.107
   1,2-Dianteisoheptadecanoyl-sn-glycerol + ATP → ADP + proton + 1,2-dianteisoheptadecanoyl-sn-glycerol 3-phosphate (14-methyl-hexadecanoyl, anteiso-C17)  (cytoplasm)
   Genes: ERR1022281.contigs.RAST.CDS.3881

106. anteisopentadecanoyl-Diacylglycerol kinase, EC 2.7.1.107
   1,2-Dianteisopentadecanoyl-sn-glycerol + ATP → ADP + proton + 1,2-dianteisopentadecanoyl-sn-glycerol 3-phosphate (12-methyl-tetradecanoyl, anteiso-C15)  (cytoplasm)
   Genes: ERR1022281.contigs.RAST.CDS.3881

107. isoheptadecanoyl-Diacylglycerol kinase, EC 2.7.1.107
   1,2-Diisoheptadecanoyl-sn-glycerol + ATP → ADP + proton + 1,2-diisoheptadecanoyl-sn-glycerol 3-phosphate (15-methyl-hexadecanoyl, iso-C17)  (cytoplasm)
   Genes: ERR1022281.contigs.RAST.CDS.3881

108. isohexadecanoyl-Diacylglycerol kinase, EC 2.7.1.107
   1,2-Diisohexadecanoyl-sn-glycerol + ATP → ADP + proton + 1,2-diisohexadecanoyl-sn-glycerol 3-phosphate (14-methyl-pentadecanoyl, iso-C16)  (cytoplasm)
   Genes: ERR1022281.contigs.RAST.CDS.3881

109. isopentadecanoyl-Diacylglycerol kinase, EC 2.7.1.107
   1,2-Diisopentadecanoyl-sn-glycerol + ATP → ADP + proton + 1,2-diisopentadecanoyl-sn-glycerol 3-phosphate (13-methyl-tetradecanoyl, iso-C15)  (cytoplasm)
   Genes: ERR1022281.contigs.RAST.CDS.3881

110. isotetradecanoyl-Diacylglycerol kinase, EC 2.7.1.107
   1,2-Diisotetradecanoyl-sn-glycerol + ATP → ADP + proton + 1,2-diisotetradecanoyl-sn-glycerol 3-phosphate (12-methyl-tridecanoyl, iso-C14)  (cytoplasm)
   Genes: ERR1022281.contigs.RAST.CDS.3881

111. Lysophospholipase L1 (2-acylglycerophosphotidate, n-C12:0), EC 3.1.1.5
   1-acyl-sn-glycerol 3-phosphate(2-) + Water → laurate + Glycerol 3-phosphate + proton  (cytoplasm)
   Genes: ERR1022281.contigs.RAST.CDS.1444

112. Lysophospholipase L1 (2-acylglycerophosphotidate, n-C14:0), EC 3.1.1.5
   1-tetradecanoyl-sn-glycerol 3-phosphate + Water → Glycerol 3-phosphate + proton + tetradecanoate (n-C14:0)  (cytoplasm)
   Genes: ERR1022281.contigs.RAST.CDS.1444

113. Lysophospholipase L1 (2-acylglycerophosphotidate, n-C14:1), EC 3.1.1.5
   1-tetradec-7-enoyl-sn-glycerol 3-phosphate + Water → Glycerol 3-phosphate + proton + tetradecenoate (n-C14:1)  (cytoplasm)
   Genes: ERR1022281.contigs.RAST.CDS.1444

114. Lysophospholipase L1 (2-acylglycerophosphotidate, n-C16:0), EC 3.1.1.5
   1-hexadecanoyl-sn-glycerol 3-phosphate + Water → Glycerol 3-phosphate + proton + Hexadecanoate (n-C16:0)  (cytoplasm)
   Genes: ERR1022281.contigs.RAST.CDS.1444

115. Lysophospholipase L1 (2-acylglycerophosphotidate, n-C16:1), EC 3.1.1.5
   1-hexadec-9-enoyl-sn-glycerol 3-phosphate + Water → Glycerol 3-phosphate + proton + Hexadecenoate (n-C16:1)  (cytoplasm)
   Genes: ERR1022281.contigs.RAST.CDS.1444

116. Lysophospholipase L1 (2-acylglycerophosphotidate, n-C18:1), EC 3.1.1.5
   1-octadec-11-enoyl-sn-glycerol 3-phosphate + Water → Glycerol 3-phosphate + proton + octadecenoate (n-C18:1)  (cytoplasm)
   Genes: ERR1022281.contigs.RAST.CDS.1444

117. Lysophospholipase L1 (2-acylglycerophosphoethanolamine, n-C12:0), EC 3.1.1.5
   1-Acyl-sn-glycero-3-phosphoethanolamine (n-C12:0) + Water → laurate + sn-Glycero-3-phosphoethanolamine + proton  (cytoplasm)
   Genes: ERR1022281.contigs.RAST.CDS.1444

118. Glycerophosphodiester phosphodiesterase (Glycerophosphoethanolamine), EC 3.1.4.46
   sn-Glycero-3-phosphoethanolamine + Water → Ethanolamine + Glycerol 3-phosphate + proton  (cytoplasm)
   Genes: ERR1022281.contigs.RAST.CDS.2359 or ERR1022281.contigs.RAST.CDS.3542

119. Lysophospholipase L1 (2-acylglycerophosphoethanolamine, n-C14:0), EC 3.1.1.5
   1-Acyl-sn-glycero-3-phosphoethanolamine (n-C14:0) + Water → sn-Glycero-3-phosphoethanolamine + proton + tetradecanoate (n-C14:0)  (cytoplasm)
   Genes: ERR1022281.contigs.RAST.CDS.1444

120. Lysophospholipase L1 (2-acylglycerophosphoethanolamine, n-C14:1), EC 3.1.1.5
   1-Acyl-sn-glycero-3-phosphoethanolamine (n-C14:1) + Water → sn-Glycero-3-phosphoethanolamine + proton + tetradecenoate (n-C14:1)  (cytoplasm)
   Genes: ERR1022281.contigs.RAST.CDS.1444

121. Lysophospholipase L1 (2-acylglycerophosphoethanolamine, n-C16:0), EC 3.1.1.5
   1-Acyl-sn-glycero-3-phosphoethanolamine (n-C16:0) + Water → sn-Glycero-3-phosphoethanolamine + proton + Hexadecanoate (n-C16:0)  (cytoplasm)
   Genes: ERR1022281.contigs.RAST.CDS.1444

122. Lysophospholipase L1 (2-acylglycerophosphoethanolamine, n-C16:1), EC 3.1.1.5
   1-Acyl-sn-glycero-3-phosphoethanolamine (n-C16:1) + Water → sn-Glycero-3-phosphoethanolamine + proton + Hexadecenoate (n-C16:1)  (cytoplasm)
   Genes: ERR1022281.contigs.RAST.CDS.1444

123. Lysophospholipase L1 (2-acylglycerophosphoethanolamine, n-C18:0), EC 3.1.1.5
   1-Acyl-sn-glycero-3-phosphoethanolamine (n-C18:0) + Water → sn-Glycero-3-phosphoethanolamine + proton + octadecanoate (n-C18:0)  (cytoplasm)
   Genes: ERR1022281.contigs.RAST.CDS.1444

124. Lysophospholipase L1 (2-acylglycerophosphoethanolamine, n-C18:1), EC 3.1.1.5
   1-Acyl-sn-glycero-3-phosphoethanolamine (n-C18:1) + Water → sn-Glycero-3-phosphoethanolamine + proton + octadecenoate (n-C18:1)  (cytoplasm)
   Genes: ERR1022281.contigs.RAST.CDS.1444

125. Lysophospholipase L1 (2-acylglycerophosphoglycerol, n-C12:0), EC 3.1.1.5
   1-Acyl-sn-glycero-3-phosphoglycerol (n-C12:0) + Water → laurate + Glycerophosphoglycerol + proton  (cytoplasm)
   Genes: ERR1022281.contigs.RAST.CDS.1444

126. Glycerophosphodiester phosphodiesterase (Glycerophosphoglycerol), EC 3.1.4.46
   Glycerophosphoglycerol + Water → Glycerol 3-phosphate + Glycerol + proton  (cytoplasm)
   Genes: ERR1022281.contigs.RAST.CDS.2359 or ERR1022281.contigs.RAST.CDS.3542

127. Lysophospholipase L1 (2-acylglycerophosphoglycerol, n-C14:0), EC 3.1.1.5
   1-Acyl-sn-glycero-3-phosphoglycerol (n-C14:0) + Water → Glycerophosphoglycerol + proton + tetradecanoate (n-C14:0)  (cytoplasm)
   Genes: ERR1022281.contigs.RAST.CDS.1444

128. Lysophospholipase L1 (2-acylglycerophosphoglycerol, n-C14:1), EC 3.1.1.5
   1-Acyl-sn-glycero-3-phosphoglycerol (n-C14:1) + Water → Glycerophosphoglycerol + proton + tetradecenoate (n-C14:1)  (cytoplasm)
   Genes: ERR1022281.contigs.RAST.CDS.1444

129. Lysophospholipase L1 (2-acylglycerophosphoglycerol, n-C16:0), EC 3.1.1.5
   1-Acyl-sn-glycero-3-phosphoglycerol (n-C16:0) + Water → Glycerophosphoglycerol + proton + Hexadecanoate (n-C16:0)  (cytoplasm)
   Genes: ERR1022281.contigs.RAST.CDS.1444

130. Lysophospholipase L1 (2-acylglycerophosphoglycerol, n-C16:1), EC 3.1.1.5
   1-Acyl-sn-glycero-3-phosphoglycerol (n-C16:1) + Water → Glycerophosphoglycerol + proton + Hexadecenoate (n-C16:1)  (cytoplasm)
   Genes: ERR1022281.contigs.RAST.CDS.1444

131. Lysophospholipase L1 (2-acylglycerophosphoglycerol, n-C18:0), EC 3.1.1.5
   1-Acyl-sn-glycero-3-phosphoglycerol (n-C18:0) + Water → Glycerophosphoglycerol + proton + octadecanoate (n-C18:0)  (cytoplasm)
   Genes: ERR1022281.contigs.RAST.CDS.1444

132. Lysophospholipase L1 (2-acylglycerophosphoglycerol, n-C18:1), EC 3.1.1.5
   1-Acyl-sn-glycero-3-phosphoglycerol (n-C18:1) + Water → Glycerophosphoglycerol + proton + octadecenoate (n-C18:1)  (cytoplasm)
   Genes: ERR1022281.contigs.RAST.CDS.1444

133. Lysophospholipase L2 (2-acylglycerophosphotidate, n-C12:0), EC 3.1.1.5
   2-dodecanoyl-sn-glycerol 3-phosphate + Water → laurate + Glycerol 3-phosphate + 2 proton  (cytoplasm)
   Genes: ERR1022281.contigs.RAST.CDS.1444

134. Lysophospholipase L2 (2-acylglycerophosphotidate, n-C14:0), EC 3.1.1.5
   2-tetradecanoyl-sn-glycerol 3-phosphate + Water → Glycerol 3-phosphate + 2 proton + tetradecanoate (n-C14:0)  (cytoplasm)
   Genes: ERR1022281.contigs.RAST.CDS.1444

135. Lysophospholipase L2 (2-acylglycerophosphotidate, n-C14:1), EC 3.1.1.5
   2-tetradec-7-enoyl-sn-glycerol 3-phosphate + Water → Glycerol 3-phosphate + 2 proton + tetradecenoate (n-C14:1)  (cytoplasm)
   Genes: ERR1022281.contigs.RAST.CDS.1444

136. Lysophospholipase L2 (2-acylglycerophosphotidate, n-C16:0), EC 3.1.1.5
   2-hexadecanoyl-sn-glycerol 3-phosphate + Water → Glycerol 3-phosphate + 2 proton + Hexadecanoate (n-C16:0)  (cytoplasm)
   Genes: ERR1022281.contigs.RAST.CDS.1444

137. Lysophospholipase L2 (2-acylglycerophosphotidate, n-C16:1), EC 3.1.1.5
   2-hexadec-9-enoyl-sn-glycerol 3-phosphate + Water → Glycerol 3-phosphate + 2 proton + Hexadecenoate (n-C16:1)  (cytoplasm)
   Genes: ERR1022281.contigs.RAST.CDS.1444

138. Lysophospholipase L2 (2-acylglycerophosphotidate, n-C18:0), EC 3.1.1.5
   2-octadecanoyl-sn-glycerol 3-phosphate + Water → Glycerol 3-phosphate + 2 proton + octadecanoate (n-C18:0)  (cytoplasm)
   Genes: ERR1022281.contigs.RAST.CDS.1444

139. Lysophospholipase L2 (2-acylglycerophosphotidate, n-C18:1), EC 3.1.1.5
   2-octadec-11-enoyl-sn-glycerol 3-phosphate + Water → Glycerol 3-phosphate + 2 proton + octadecenoate (n-C18:1)  (cytoplasm)
   Genes: ERR1022281.contigs.RAST.CDS.1444

140. Lysophospholipase L2 (2-acylglycerophosphoethanolamine, n-C12:0), EC 3.1.1.5
   2-Acyl-sn-glycero-3-phosphoethanolamine (n-C12:0) + Water → laurate + sn-Glycero-3-phosphoethanolamine + proton  (cytoplasm)
   Genes: ERR1022281.contigs.RAST.CDS.1444

141. Lysophospholipase L2 (2-acylglycerophosphoethanolamine, n-C14:0), EC 3.1.1.5
   2-Acyl-sn-glycero-3-phosphoethanolamine (n-C14:0) + Water → sn-Glycero-3-phosphoethanolamine + proton + tetradecanoate (n-C14:0)  (cytoplasm)
   Genes: ERR1022281.contigs.RAST.CDS.1444

142. Lysophospholipase L2 (2-acylglycerophosphoethanolamine, n-C14:1), EC 3.1.1.5
   2-Acyl-sn-glycero-3-phosphoethanolamine (n-C14:1) + Water → sn-Glycero-3-phosphoethanolamine + proton + tetradecenoate (n-C14:1)  (cytoplasm)
   Genes: ERR1022281.contigs.RAST.CDS.1444

143. Lysophospholipase L2 (2-acylglycerophosphoethanolamine, n-C16:0), EC 3.1.1.5
   2-Acyl-sn-glycero-3-phosphoethanolamine (n-C16:0) + Water → sn-Glycero-3-phosphoethanolamine + proton + Hexadecanoate (n-C16:0)  (cytoplasm)
   Genes: ERR1022281.contigs.RAST.CDS.1444

144. Lysophospholipase L2 (2-acylglycerophosphoethanolamine, n-C16:1), EC 3.1.1.5
   2-Acyl-sn-glycero-3-phosphoethanolamine (n-C16:1) + Water → sn-Glycero-3-phosphoethanolamine + proton + Hexadecenoate (n-C16:1)  (cytoplasm)
   Genes: ERR1022281.contigs.RAST.CDS.1444

145. Lysophospholipase L2 (2-acylglycerophosphoethanolamine, n-C18:0), EC 3.1.1.5
   2-Acyl-sn-glycero-3-phosphoethanolamine (n-C18:0) + Water → sn-Glycero-3-phosphoethanolamine + proton + octadecanoate (n-C18:0)  (cytoplasm)
   Genes: ERR1022281.contigs.RAST.CDS.1444

146. Lysophospholipase L2 (2-acylglycerophosphoethanolamine, n-C18:1), EC 3.1.1.5
   2-Acyl-sn-glycero-3-phosphoethanolamine (n-C18:1) + Water → sn-Glycero-3-phosphoethanolamine + proton + octadecenoate (n-C18:1)  (cytoplasm)
   Genes: ERR1022281.contigs.RAST.CDS.1444

147. Lysophospholipase L2 (2-acylglycerophosphoglycerol, n-C12:0), EC 3.1.1.5
   2-Acyl-sn-glycero-3-phosphoglycerol (n-C12:0) + Water → laurate + Glycerophosphoglycerol + proton  (cytoplasm)
   Genes: ERR1022281.contigs.RAST.CDS.1444

148. Lysophospholipase L2 (2-acylglycerophosphoglycerol, n-C14:0), EC 3.1.1.5
   2-Acyl-sn-glycero-3-phosphoglycerol (n-C14:0) + Water → Glycerophosphoglycerol + proton + tetradecanoate (n-C14:0)  (cytoplasm)
   Genes: ERR1022281.contigs.RAST.CDS.1444

149. Lysophospholipase L2 (2-acylglycerophosphoglycerol, n-C14:1), EC 3.1.1.5
   2-Acyl-sn-glycero-3-phosphoglycerol (n-C14:1) + Water → Glycerophosphoglycerol + proton + tetradecenoate (n-C14:1)  (cytoplasm)
   Genes: ERR1022281.contigs.RAST.CDS.1444

150. Lysophospholipase L2 (2-acylglycerophosphoglycerol, n-C16:0), EC 3.1.1.5
   2-Acyl-sn-glycero-3-phosphoglycerol (n-C16:0) + Water → Glycerophosphoglycerol + proton + Hexadecanoate (n-C16:0)  (cytoplasm)
   Genes: ERR1022281.contigs.RAST.CDS.1444

151. Lysophospholipase L2 (2-acylglycerophosphoglycerol, n-C16:1), EC 3.1.1.5
   2-Acyl-sn-glycero-3-phosphoglycerol (n-C16:1) + Water → Glycerophosphoglycerol + proton + Hexadecenoate (n-C16:1)  (cytoplasm)
   Genes: ERR1022281.contigs.RAST.CDS.1444

152. Lysophospholipase L2 (2-acylglycerophosphoglycerol, n-C18:0), EC 3.1.1.5
   2-Acyl-sn-glycero-3-phosphoglycerol (n-C18:0) + Water → Glycerophosphoglycerol + proton + octadecanoate (n-C18:0)  (cytoplasm)
   Genes: ERR1022281.contigs.RAST.CDS.1444

153. Lysophospholipase L2 (2-acylglycerophosphoglycerol, n-C18:1), EC 3.1.1.5
   2-Acyl-sn-glycero-3-phosphoglycerol (n-C18:1) + Water → Glycerophosphoglycerol + proton + octadecenoate (n-C18:1)  (cytoplasm)
   Genes: ERR1022281.contigs.RAST.CDS.1444